Peptidoglycan biosynthesis in Chryseobacterium taeanense

Class: Cell wall biogenesis. Proteins placed by automatic annotation (unreviewed entries).

Member: D-alanine--D-alanine ligase (EC 6.3.2.4). Genes: ddl (SAMN05421846_10452, A0A1G8HRP1)
  2 D-alanine + ATP = D-alanyl-D-alanine + ADP + phosphate + H(+) [RHEA:11224]
Member: UDP-N-acetylmuramate dehydrogenase (EC 1.3.1.98). Genes: murB (SAMN05421846_101407, A0A1G8E449)
  UDP-N-acetyl-alpha-D-muramate + NADP(+) = UDP-N-acetyl-3-O-(1-carboxyvinyl)-alpha-D-glucosamine + NADPH + H(+) [RHEA:12248]
Member: glutamate racemase (EC 5.1.1.3). Genes: murI (SAMN05421846_10457, A0A1G8HS62)
  L-glutamate = D-glutamate [RHEA:12813]
Member: UDP-N-acetylmuramoyl-L-alanine--D-glutamate ligase (EC 6.3.2.9). Genes: murD (SAMN05421846_10623, A0A1G8JC86)
  UDP-N-acetyl-alpha-D-muramoyl-L-alanine + D-glutamate + ATP = UDP-N-acetyl-alpha-D-muramoyl-L-alanyl-D-glutamate + ADP + phosphate + H(+) [RHEA:16429]
Member: UDP-N-acetylglucosamine 1-carboxyvinyltransferase (EC 2.5.1.7). Genes: murA (SAMN05421846_101413, A0A1G8E3Y0)
  phosphoenolpyruvate + UDP-N-acetyl-alpha-D-glucosamine = UDP-N-acetyl-3-O-(1-carboxyvinyl)-alpha-D-glucosamine + phosphate [RHEA:18681]
Member: UDP-N-acetylmuramate--L-alanine ligase (EC 6.3.2.8). Genes: murC (SAMN05421846_10627, A0A1G8JCM2)
  UDP-N-acetyl-alpha-D-muramate + L-alanine + ATP = UDP-N-acetyl-alpha-D-muramoyl-L-alanine + ADP + phosphate + H(+) [RHEA:23372]
Member: UDP-N-acetylmuramoyl-L-alanyl-D-glutamate--2,6-diaminopimelate ligase (EC 6.3.2.13). Genes: murE (SAMN05421846_10620, A0A1G8JBZ5)
  UDP-N-acetyl-alpha-D-muramoyl-L-alanyl-D-glutamate + meso-2,6-diaminopimelate + ATP = UDP-N-acetyl-alpha-D-muramoyl-L-alanyl-gamma-D-glutamyl-meso-2,6-diaminopimelate + ADP + phosphate + H(+) [RHEA:23676]
Member: peptidoglycan glycosyltransferase (EC 2.4.99.28). Genes: mtgA (SAMN05421846_11397, A0A1G8NDY3)
  [GlcNAc-(1->4)-Mur2Ac(oyl-L-Ala-gamma-D-Glu-L-Lys-D-Ala-D-Ala)](n)-di-trans,octa-cis-undecaprenyl diphosphate + beta-D-GlcNAc-(1->4)-Mur2Ac(oyl-L-Ala-gamma-D-Glu-L-Lys-D-Ala-D-Ala)-di-trans,octa-cis-undecaprenyl diphosphate = [GlcNAc-(1->4)-Mur2Ac(oyl-L-Ala-gamma-D-Glu-L-Lys-D-Ala-D-Ala)](n+1)-di-trans,octa-cis-undecaprenyl diphosphate + di-trans,octa-cis-undecaprenyl diphosphate + H(+) [RHEA:23708]
Member: UDP-N-acetylmuramoyl-tripeptide--D-alanyl-D-alanine ligase (EC 6.3.2.10). Genes: murF (SAMN05421846_11256, A0A1G8MTT8)
  D-alanyl-D-alanine + UDP-N-acetyl-alpha-D-muramoyl-L-alanyl-gamma-D-glutamyl-meso-2,6-diaminopimelate + ATP = UDP-N-acetyl-alpha-D-muramoyl-L-alanyl-gamma-D-glutamyl-meso-2,6-diaminopimeloyl-D-alanyl-D-alanine + ADP + phosphate + H(+) [RHEA:28374]
Member: phospho-N-acetylmuramoyl-pentapeptide-transferase (EC 2.7.8.13). Genes: mraY (SAMN05421846_10622, A0A1G8JCN8)
  UDP-N-acetyl-alpha-D-muramoyl-L-alanyl-gamma-D-glutamyl-meso-2,6-diaminopimeloyl-D-alanyl-D-alanine + di-trans,octa-cis-undecaprenyl phosphate = di-trans,octa-cis-undecaprenyl diphospho-N-acetyl-alpha-D-muramoyl-L-alanyl-D-glutamyl-meso-2,6-diaminopimeloyl-D-alanyl-D-alanine + UMP [RHEA:28386]
Member: undecaprenyldiphospho-muramoylpentapeptide beta-N-acetylglucosaminyltransferase (EC 2.4.1.227). Genes: murG (SAMN05421846_10625, A0A1G8JD90)
  di-trans,octa-cis-undecaprenyl diphospho-N-acetyl-alpha-D-muramoyl-L-alanyl-D-glutamyl-meso-2,6-diaminopimeloyl-D-alanyl-D-alanine + UDP-N-acetyl-alpha-D-glucosamine = di-trans,octa-cis-undecaprenyl diphospho-[N-acetyl-alpha-D-glucosaminyl-(1->4)]-N-acetyl-alpha-D-muramoyl-L-alanyl-D-glutamyl-meso-2,6-diaminopimeloyl-D-alanyl-D-alanine + UDP + H(+) [RHEA:31227]
Other members. Genes: SAMN05421846_10531 (A0A1G8INR3)
